# Folate biosynthesis - Vibrio navarrensis
KEGG pathway vnv00790
Organism: Vibrio navarrensis (Prokaryotes > Bacteria > other Gammaproteobacteria > Vibrio)
Genes are placed on KEGG's reference pathway by orthology. The organism may not use every step.
Only part of this genome's gene assignments is listed here.
Class: Metabolism > Metabolism of cofactors and vitamins

Tetrahydrofolate biosynthesis, GTP => THF (module M00126, complete in this genome):
(1) GTP => Formamidopyrimidine nucleoside triphosphate. GTP + H2O <=> Formamidopyrimidine nucleoside triphosphate (R00428, EC 3.5.4.16). Catalysed by GTP cyclohydrolase IA: folE (IF132_04930).
(2) Formamidopyrimidine nucleoside triphosphate => 2,5-Diaminopyrimidine nucleoside triphosphate. Formamidopyrimidine nucleoside triphosphate + H2O <=> 2,5-Diaminopyrimidine nucleoside triphosphate + Formate (R05046, EC 3.5.4.16). Catalysed by GTP cyclohydrolase IA: folE.
(3) 2,5-Diaminopyrimidine nucleoside triphosphate <=> 2,5-Diamino-6-(5'-triphosphoryl-3',4'-trihydroxy-2'-oxopentyl)-amino-4-oxopyrimidine (R05048, EC 3.5.4.16). Catalysed by GTP cyclohydrolase IA: folE.
(4) 2,5-Diamino-6-(5'-triphosphoryl-3',4'-trihydroxy-2'-oxopentyl)-amino-4-oxopyrimidine => 7,8-Dihydroneopterin 3'-triphosphate. 7,8-Dihydroneopterin 3'-triphosphate + H2O <=> 2,5-Diamino-6-(5'-triphosphoryl-3',4'-trihydroxy-2'-oxopentyl)-amino-4-oxopyrimidine (R04639, EC 3.5.4.16). Catalysed by GTP cyclohydrolase IA: folE.
(5) 7,8-Dihydroneopterin 3'-triphosphate => Dihydroneopterin phosphate. Reaction R04638.
(6) Dihydroneopterin phosphate => 7,8-Dihydroneopterin. Reaction R04621.
- Alternative to steps 5-6: 7,8-Dihydroneopterin 3'-triphosphate => 7,8-Dihydroneopterin. 7,8-Dihydroneopterin 3'-triphosphate + 3 H2O <=> 7,8-Dihydroneopterin + 3 Orthophosphate (R04620, EC 3.1.3.1). Catalysed by alkaline phosphatase: IF132_19965.
(7) 7,8-Dihydroneopterin => 6-(Hydroxymethyl)-7,8-dihydropterin. 7,8-Dihydroneopterin <=> Glycolaldehyde + 6-(Hydroxymethyl)-7,8-dihydropterin (R03504, EC 4.1.2.25). Catalysed by 7,8-dihydroneopterin aldolase/epimerase/oxygenase: folB (IF132_13125).
(8) 6-(Hydroxymethyl)-7,8-dihydropterin => 6-Hydroxymethyl-7,8-dihydropterin diphosphate. ATP + 6-(Hydroxymethyl)-7,8-dihydropterin <=> AMP + 6-Hydroxymethyl-7,8-dihydropterin diphosphate (R03503, EC 2.7.6.3). Catalysed by 2-amino-4-hydroxy-6-hydroxymethyldihydropteridine diphosphokinase: folK (IF132_13120), folK (IF132_18430).
(9) From the product of step 7: 6-(Hydroxymethyl)-7,8-dihydropterin => Dihydropteroate. 6-(Hydroxymethyl)-7,8-dihydropterin + 4-Aminobenzoate <=> Dihydropteroate + H2O (R03066, EC 2.5.1.15). Catalysed by dihydropteroate synthase: folP (IF132_18695).
(10) From the product of step 8: 6-Hydroxymethyl-7,8-dihydropterin diphosphate => Dihydropteroate. 6-Hydroxymethyl-7,8-dihydropterin diphosphate + 4-Aminobenzoate <=> Diphosphate + Dihydropteroate (R03067, EC 2.5.1.15). Catalysed by dihydropteroate synthase: folP.
(11) Dihydropteroate => Dihydrofolate. ATP + Dihydropteroate + L-Glutamate <=> ADP + Orthophosphate + Dihydrofolate (R02237, EC 6.3.2.12, 6.3.2.17). Catalysed by dihydrofolate synthase / folylpolyglutamate synthase: folC (IF132_19880).
(12) Dihydrofolate <=> Tetrahydrofolate. Tetrahydrofolate + NAD+ <=> Dihydrofolate + NADH + H+ (R00936, EC 1.5.1.3). Catalysed by dihydrofolate reductase: folA (IF132_13485). Alternatively: Tetrahydrofolate + NADP+ <=> Dihydrofolate + NADPH + H+ (R00939, EC 1.5.1.3). Catalysed by dihydrofolate reductase: folA.

PreQ1 biosynthesis, GTP => 7-Aminomethyl-7-deazaguanine (module M00988, complete in this genome):
(1) GTP => Formamidopyrimidine nucleoside triphosphate. Reaction R00428 (folE), as in step 1 of module M00126.
(2) Formamidopyrimidine nucleoside triphosphate => 2,5-Diaminopyrimidine nucleoside triphosphate. Reaction R05046 (folE), as in step 2 of module M00126.
(3) 2,5-Diaminopyrimidine nucleoside triphosphate => 2,5-Diamino-6-(5'-triphosphoryl-3',4'-trihydroxy-2'-oxopentyl)-amino-4-oxopyrimidine. Reaction R05048 (folE), as in step 3 of module M00126.
(4) 2,5-Diamino-6-(5'-triphosphoryl-3',4'-trihydroxy-2'-oxopentyl)-amino-4-oxopyrimidine => 7,8-Dihydroneopterin 3'-triphosphate. Reaction R04639 (folE), as in step 4 of module M00126.
(5) 7,8-Dihydroneopterin 3'-triphosphate => 6-Carboxy-5,6,7,8-tetrahydropterin. 7,8-Dihydroneopterin 3'-triphosphate + H2O <=> 6-Carboxy-5,6,7,8-tetrahydropterin + Acetaldehyde + Triphosphate (R09959, EC 4.1.2.50). Catalysed by 6-pyruvoyltetrahydropterin/6-carboxytetrahydropterin synthase: queD (IF132_09235).
(6) 6-Carboxy-5,6,7,8-tetrahydropterin => 7-Carboxy-7-carbaguanine. 6-Carboxy-5,6,7,8-tetrahydropterin <=> 7-Carboxy-7-carbaguanine + Ammonia (R10002, EC 4.3.99.3). Catalysed by 7-carboxy-7-deazaguanine synthase: queE (IF132_08515).
(7) 7-Carboxy-7-carbaguanine => 7-Cyano-7-carbaguanine. 2 ATP + Ammonia + 7-Carboxy-7-carbaguanine <=> 2 AMP + 2 Diphosphate + 7-Cyano-7-carbaguanine (R09978, EC 6.3.4.20). Catalysed by 7-cyano-7-deazaguanine synthase: queC (IF132_08510).
(8) 7-Cyano-7-carbaguanine => 7-Aminomethyl-7-carbaguanine. 7-Aminomethyl-7-carbaguanine + 2 NADP+ <=> 7-Cyano-7-carbaguanine + 2 NADPH + 2 H+ (R07605, EC 1.7.1.13). Catalysed by 7-cyano-7-deazaguanine reductase: queF (IF132_11815).

Molybdenum cofactor biosynthesis, GTP => molybdenum cofactor (module M00880, complete in this genome):
(1) GTP => (8S)-3',8-Cyclo-7,8-dihydroguanosine 5'-triphosphate. GTP + S-Adenosyl-L-methionine + Reduced acceptor <=> (8S)-3',8-Cyclo-7,8-dihydroguanosine 5'-triphosphate + 5'-Deoxyadenosine + L-Methionine + Acceptor (R09394, EC 4.1.99.22). Catalysed by GTP 3',8-cyclase: moaA (IF132_20280).
(2) (8S)-3',8-Cyclo-7,8-dihydroguanosine 5'-triphosphate => Precursor Z. (8S)-3',8-Cyclo-7,8-dihydroguanosine 5'-triphosphate + H2O <=> Precursor Z + Diphosphate (R11372, EC 4.6.1.17). Catalysed by cyclic pyranopterin monophosphate synthase: moaC (IF132_20290).
(3) Precursor Z => Molybdopterin. Precursor Z + 2 Thiocarboxy-[sulfur-carrier protein] <=> Molybdopterin + 2 Sulfur-carrier protein (R09395, EC 2.8.1.12). Catalysed by molybdopterin synthase catalytic subunit: moaE (IF132_20300).
(4) Molybdopterin => Adenylated molybdopterin. ATP + Molybdopterin <=> Diphosphate + Adenylated molybdopterin (R09726, EC 2.7.7.75). Catalysed by molybdopterin adenylyltransferase: moaB (IF132_20285).
(5) Adenylated molybdopterin => Molybdoenzyme molybdenum cofactor. Adenylated molybdopterin + Molybdate <=> Molybdoenzyme molybdenum cofactor + AMP + H2O (R09735, EC 2.10.1.1). Catalysed by molybdopterin molybdotransferase: moeA (IF132_04935), mobB (IF132_08145).

Further reactions:
- 7,8-Dihydroneopterin 3'-triphosphate => 6-Pyruvoyltetrahydropterin. 7,8-Dihydroneopterin 3'-triphosphate <=> 6-Pyruvoyltetrahydropterin + Triphosphate (R04286, EC 4.2.3.12). Catalysed by 6-pyruvoyltetrahydropterin/6-carboxytetrahydropterin synthase: queD.
- 7,8-Dihydroneopterin => 7,8-Dihydroxanthopterin. 7,8-Dihydroneopterin + Oxygen <=> 7,8-Dihydroxanthopterin + Formate + Glycolaldehyde (R11037, EC 1.13.11.81). Catalysed by 7,8-dihydroneopterin aldolase/epimerase/oxygenase: folB.
- 7,8-Dihydroneopterin <=> 7,8-Dihydromonapterin (R11073, EC 5.1.99.8). Catalysed by 7,8-dihydroneopterin aldolase/epimerase/oxygenase: folB.
- Dihydrofolate <=> Folate. Dihydrofolate + NAD+ <=> Folate + NADH + H+ (R02235, EC 1.5.1.3). Catalysed by dihydrofolate reductase: folA.
- Folate => Tetrahydrofolate. Tetrahydrofolate + 2 NAD+ <=> Folate + 2 NADH + 2 H+ (R00937, EC 1.5.1.3). Catalysed by dihydrofolate reductase: folA.
- Tetrahydrofolate <=> THF-L-glutamate. ATP + Tetrahydrofolate + L-Glutamate <=> ADP + Orthophosphate + THF-L-glutamate (R00942, EC 6.3.2.17). Catalysed by dihydrofolate synthase / folylpolyglutamate synthase: folC.
- Folate => Tetrahydrofolate. Tetrahydrofolate + 2 NADP+ <=> Folate + 2 NADPH + 2 H+ (R00940, EC 1.5.1.3). Catalysed by dihydrofolate reductase: folA.
- Dihydrofolate <=> Folate. Dihydrofolate + NADP+ <=> Folate + NADPH + H+ (R02236, EC 1.5.1.3). Catalysed by dihydrofolate reductase: folA.
- 7,8-Dihydrobiopterin => Tetrahydrobiopterin. Tetrahydrobiopterin + NADP+ <=> 7,8-Dihydrobiopterin + NADPH + H+ (R11765, EC 1.5.1.3). Catalysed by dihydrofolate reductase: folA.
- Molybdoenzyme molybdenum cofactor => Guanylyl molybdenum cofactor. Molybdoenzyme molybdenum cofactor + GTP <=> Guanylyl molybdenum cofactor + Diphosphate (R11581, EC 2.7.7.77). Catalysed by molybdenum cofactor guanylyltransferase: mobA (IF132_08150).
- Chorismate => 4-Amino-4-deoxychorismate. Chorismate + L-Glutamine <=> 4-Amino-4-deoxychorismate + L-Glutamate (R01716, EC 2.6.1.85). Catalysed by para-aminobenzoate synthetase component I: pabB (IF132_09200).
- 4-Amino-4-deoxychorismate => 4-Aminobenzoate. 4-Amino-4-deoxychorismate <=> 4-Aminobenzoate + Pyruvate (R05553, EC 4.1.3.38). Catalysed by 4-amino-4-deoxychorismate lyase: pabC (IF132_20490).
- THF-polyglutamate <=> THF-polyglutamate. ATP + THF-polyglutamate(n) + L-Glutamate <=> ADP + Orthophosphate + THF-polyglutamate(n+1) (R04241, EC 6.3.2.17). Catalysed by dihydrofolate synthase / folylpolyglutamate synthase: folC.

Modules complete in this genome:
- Tetrahydrofolate biosynthesis, GTP => THF (M00126)
- Molybdenum cofactor biosynthesis, GTP => molybdenum cofactor (M00880)
- PreQ1 biosynthesis, GTP => 7-Aminomethyl-7-deazaguanine (M00988)
